Fatty acids biosynthesis in Desulfohalobium retbaense DSM 5692

Genome GCF_000024325.1 (Thermodesulfobacteriota); 11 of 15 orthologous groups present.

- AccA, Acetyl-CoA carboxylase alpha subunit (COG0825; EC 6.4.1.2): DRET_RS05620 (WP_015751560.1, 749 aa)
- AccC, Biotin carboxylase (COG0439; EC 6.3.4.14): DRET_RS03105 (WP_015751074.1, 410 aa), DRET_RS06260 (WP_015751688.1, 444 aa)
- AccD, Acetyl-CoA carboxylase beta subunit (COG0777; EC 6.4.1.2): DRET_RS05620 (WP_015751560.1, 749 aa)
- FabD, Malonyl CoA-acyl carrier protein transacylase (COG0331; EC 2.3.1.39): DRET_RS06595 (WP_015751752.1, 318 aa)
- FabH, 3-oxoacyl-[acyl-carrier-protein] synthase III (COG0332; EC 2.3.1.41;EC 2.3.1.180): DRET_RS07065 (WP_015751848.1, 333 aa)
- FabG, 3-oxoacyl-[acyl-carrier-protein] reductase (COG1028; EC 1.1.1.100): DRET_RS07070 (WP_015751849.1, 248 aa)
- FabA, 3-hydroxymyristoyl/3-hydroxydecanoyl-[acyl carrier protein] dehydratase (COG0764; EC 4.2.1.59): DRET_RS11150 (WP_015752653.1, 152 aa)
- FabI, Enoyl-[acyl-carrier-protein] reductase (COG0623; EC 1.3.1.9): DRET_RS09840 (WP_015752398.1, 254 aa)
- FabB, 3-oxoacyl-[acyl-carrier-protein] synthase (COG0304; EC 2.3.1.41): DRET_RS07085 (WP_015751851.1, 415 aa)
- FadB, 3-hydroxyacyl-CoA dehydrogenase (COG1250; EC 1.1.1.35): DRET_RS01710 (WP_015750806.1, 327 aa)
- AcpP, Acyl carrier protein (COG0236): DRET_RS07080 (WP_015751850.1, 76 aa)
Not found in this genome: AccB (COG0511), PaaJ (COG0183), CaiD (COG1024), CaiA (COG1960)
